Inorganic Ion Transport and Metabolism in Komagataeibacter hansenii ATCC 23769
Subsystem of EMBL GEMs Komagataeibacter hansenii ATCC 23769, a genome-scale metabolic model of Komagataeibacter hansenii ATCC 23769. It holds 30 reactions and 27 genes.
The model file names no subsystems; reactions are grouped by the subsystem or pathway that their identifiers have in BiGG, VMH, KEGG or MetaCyc, so a group may be only a fragment of its pathway.

1. Calcium / sodium antiporter (1:1)
   Calcium [cytosol] + Sodium [periplasm] ⇌ Sodium [cytosol] + Calcium [periplasm]

2. Chloride transport out via proton antiport (2:1) (periplasm)
   H+ [cytosol] + 2 Chloride [periplasm] → 2 Chloride [cytosol] + H+ [periplasm]
   Genes: IFJ82_RS13485 or WP_003621906.1

3. Cuprous Oxidase (Cu+1), EC 1.16.3
   4 Cu+ + 4 H+ + O2 → 4 Cu2+ + 2 H2O  (periplasm)
   Genes: WP_003619933.1

4. FMNH2-dependent monooxygenase, EC 1.14.14.5
   Reduced FMN + Isethionic acid + O2 → FMN + Glycolaldehyde + H+ + H2O + Sulfite  (cytosol)
   Genes: ssuD

5. FMNH2-dependent monooxygenase (methanesulfonate), EC 1.14.14.5
   Reduced FMN + Methanesulfonate + O2 → Formaldehyde + FMN + H+ + H2O + Sulfite  (cytosol)
   Genes: ssuD

6. FMNH2-dependent monooxygenase (ethanesulfonate)
   Ethanesulfonate + Reduced FMN + O2 → Acetaldehyde + FMN + H+ + H2O + Sulfite  (cytosol)
   Genes: ssuD

7. FMNH2-dependent monooxygenase (butanesulfonate), EC 1.14.14.5
   Butanesulfonate + Reduced FMN + O2 → Butanal + FMN + H+ + H2O + Sulfite  (cytosol)
   Genes: ssuD

8. FMNH2-dependent monooxygenase (sulfoacetate)
   Reduced FMN + O2 + Sulfoacetate → FMN + Glyoxylate + H+ + H2O + Sulfite  (cytosol)
   Genes: ssuD

9. Magnesium (+2) transport in via diffusion
   Magnesium [periplasm] → Magnesium [cytosol]
   Genes: IFJ82_RS00715

10. Manganese (Mn+2) transport out via proton antiport (periplasm)
   Mn2+ [cytosol] + H+ [periplasm] → H+ [cytosol] + Mn2+ [periplasm]
   Genes: WP_003617839.1 or IFJ82_RS13475

11. Molybdate transport via ABC system (periplasm), EC 3.6.3.29
   ATP [cytosol] + H2O [cytosol] + Molybdate [periplasm] → ADP [cytosol] + H+ [cytosol] + Molybdate [cytosol] + Phosphate [cytosol]
   Genes: WP_003621581.1 and WP_003621582.1 and WP_003621583.1 and WP_003621585.1

12. Sodium transport out via proton antiport (cytoplasm to periplasm)
   Sodium [cytosol] + H+ [periplasm] → H+ [cytosol] + Sodium [periplasm]
   Genes: WP_003616642.1 or WP_003618670.1 or IFJ82_RS14170 or WP_003620376.1 or WP_048858851.1

13. Ammonia reversible transport (periplasm)
   Ammonium [periplasm] ⇌ Ammonium [cytosol]
   Genes: WP_040512858.1 (can also be spontaneous)

14. O2 transport via diffusion (periplasm)
   O2 [periplasm] ⇌ O2 [cytosol]
   Genes: none (spontaneous)

15. Phosphate transport via ABC system (uptake, periplasm), EC 3.6.3.27
   ATP [cytosol] + H2O [cytosol] + Phosphate [periplasm] → ADP [cytosol] + H+ [cytosol] + 2 Phosphate [cytosol]
   Genes: (WP_003620845.1 and WP_003621502.1 and WP_003621504.1 and WP_003621509.1) or (WP_003621502.1 and WP_003621504.1 and pstB and WP_003621509.1) or (WP_003621504.1 and pstB and WP_003621509.1 and WP_040512110.1)

16. Sulfate transport via ABC system (periplasm), EC 3.6.3.25
   ATP [cytosol] + H2O [cytosol] + Sulfate [periplasm] → ADP [cytosol] + H+ [cytosol] + Phosphate [cytosol] + Sulfate [cytosol]
   Genes: WP_003621581.1 and WP_003621582.1 and WP_003621583.1 and WP_003621585.1

17. Thiosulfate transport via ABC system (periplasm), EC 3.6.3.25
   ATP [cytosol] + H2O [cytosol] + Thiosulfate [periplasm] → ADP [cytosol] + H+ [cytosol] + Phosphate [cytosol] + Thiosulfate [cytosol]
   Genes: WP_003621581.1 and WP_003621582.1 and WP_003621583.1 and WP_003621585.1

18. Cadmium (Cd+2) transport out via proton antiport (periplasm)
   Cadmium [cytosol] + H+ [periplasm] → H+ [cytosol] + Cadmium [periplasm]
   Genes: WP_003617839.1 or IFJ82_RS13475

19. Cadmium (+2) transport in via permease (no H+)
   Cadmium [periplasm] → Cadmium [cytosol]

20. Cobalt (Co+2) transport out via proton antiport (periplasm)
   Co2+ [cytosol] + H+ [periplasm] → H+ [cytosol] + Co2+ [periplasm]
   Genes: WP_003617839.1 or IFJ82_RS13475

21. Cobalt transport in via permease (no H+)
   Co2+ [periplasm] → Co2+ [cytosol]
   Genes: IFJ82_RS00715

22. Iron (II) transport via ABC system (periplasm)
   ATP [cytosol] + H2O [cytosol] + Fe2+ [periplasm] → ADP [cytosol] + Fe2+ [cytosol] + H+ [cytosol] + Phosphate [cytosol]
   Genes: WP_003617959.1 or obgE

23. Iron (Fe+2) transport out via proton antiport (periplasm)
   Fe2+ [cytosol] + H+ [periplasm] → H+ [cytosol] + Fe2+ [periplasm]
   Genes: WP_003617839.1

24. Ferroxidase, EC 1.16.3.1
   4 Fe2+ + 4 H+ + O2 → 4 Fe3+ + 2 H2O  (periplasm)
   Genes: WP_003619933.1

25. Potassium transport in via proton symport (periplasm)
   H+ [periplasm] + Potassium [periplasm] → H+ [cytosol] + Potassium [cytosol]
   Genes: IFJ82_RS13595

26. Potassium transport out via proton antiport (periplasm)
   Potassium [cytosol] + H+ [periplasm] → H+ [cytosol] + Potassium [periplasm]
   Genes: WP_003616642.1 or WP_003619959.1 or WP_048858851.1

27. Nickle (Ni+2) transport out via proton antiport (periplasm)
   Nickel [cytosol] + H+ [periplasm] → H+ [cytosol] + Nickel [periplasm]
   Genes: WP_003617839.1 or IFJ82_RS13475

28. Nickel (+2) transport in via permease (no H+)
   Nickel [periplasm] → Nickel [cytosol]
   Genes: IFJ82_RS00715

29. Zinc (Zn+2) transport out via proton antiport (periplasm)
   Zinc [cytosol] + H+ [periplasm] → H+ [cytosol] + Zinc [periplasm]
   Genes: WP_003617839.1 or IFJ82_RS13475

30. Zinc transport in via permease (no H+)
   Zinc [periplasm] → Zinc [cytosol]